Pathway: Ribosome - Staphylococcus carnosus subsp. carnosus
KEGG pathway sca03010
Organism: Staphylococcus carnosus subsp. carnosus (Prokaryotes > Bacteria > Bacilli > Staphylococcus)
Genes are placed on KEGG's reference pathway by orthology. The organism may not use every step.
Class: Genetic Information Processing > Translation

## Genes
SCA_1108: putative 30S ribosomal protein S1 [K02945]
rpsB (SCA_0891): 30S ribosomal protein S2 [K02967]
rpsC (SCA_1729): 30S ribosomal protein S3 [K02982]
rpsD (SCA_1326): 30S ribosomal protein S4 [K02986]
rpsE (SCA_1718): 30S ribosomal protein S5 [K02988]
rpsF (SCA_0026): 30S ribosomal protein S6 [K02990]
rpsG (SCA_0205): 30S ribosomal protein S7 [K02992]
rpsH (SCA_1721): 30S ribosomal protein S8 [K02994]
rpsI (SCA_1702): 30S ribosomal protein S9 [K02996]
rpsJ (SCA_1736): 30S ribosomal protein S10 [K02946]
rpsK (SCA_1710): 30S ribosomal protein S11 [K02948]
rpsL (SCA_0204): 30S ribosomal protein S12 [K02950]
rpsM (SCA_1711): 30S ribosomal protein S13 [K02952]
rpsN (SCA_0977): putative 30S ribosomal protein S14 [K02954]
rpsN (SCA_1722): 30S ribosomal protein S14 [K02954]
rpsO (SCA_0913): 30S ribosomal protein S15 [K02956]
rpsP (SCA_0863): 30S ribosomal protein S16 [K02959]
rpsQ (SCA_1726): 30S ribosomal protein S17 [K02961]
rpsR (SCA_0028): 30S ribosomal protein S18 [K02963]
rpsS (SCA_1731): 30S ribosomal protein S19 [K02965]
rpsT (SCA_1207): putative 30S ribosomal protein S20 [K02968]
rpsU (SCA_1197): 30S ribosomal protein S21 [K02970]
rplA (SCA_0194): 50S ribosomal protein L1 [K02863]
rplB (SCA_1732): 50S ribosomal protein L2 [K02886]
rplC (SCA_1735): 50S ribosomal protein L3 [K02906]
rplD (SCA_1734): 50S ribosomal protein L4 [K02926]
rplE (SCA_1723): 50S ribosomal protein L5 [K02931]
rplF (SCA_1720): 50S ribosomal protein L6 [K02933]
rplL (SCA_0196): 50S ribosomal protein L7/L12 [K02935]
rplI (SCA_2461): 50S ribosomal protein L9 [K02939]
rplJ (SCA_0195): 50S ribosomal protein L10 [K02864]
rplK (SCA_0193): 50S ribosomal protein L11 [K02867]
rplM (SCA_1703): 50S ribosomal protein L13 [K02871]
rplN (SCA_1725): 50S ribosomal protein L14 [K02874]
rplO (SCA_1716): 50S ribosomal protein L15 [K02876]
rplP (SCA_1728): 50S ribosomal protein L16 [K02878]
rplQ (SCA_1708): 50S ribosomal protein L17 [K02879]
rplR (SCA_1719): 50S ribosomal protein L18 [K02881]
rplS (SCA_0866): 50S ribosomal protein L19 [K02884]
rplT (SCA_1284): 50S ribosomal protein L20 [K02887]
SCA_1258: 50S ribosomal protein L21 [K02888]
rplV (SCA_1730): 50S ribosomal protein L22 [K02890]
rplW (SCA_1733): 50S ribosomal protein L23 [K02892]
rplX (SCA_1724): 50S ribosomal protein L24 [K02895]
rplY (SCA_0151): 50S ribosomal protein L25 [K02897]
rpmA (SCA_1256): 50S ribosomal protein L27 [K02899]
rpmB (SCA_0845): 50S ribosomal protein L28 [K02902]
rpmC (SCA_1727): 50S ribosomal protein L29 [K02904]
rpmD (SCA_1717): 50S ribosomal protein L30 [K02907]
rpmE (SCA_1623): 50S ribosomal protein L31 [K02909]
rpmF (SCA_0754): 50S ribosomal protein L32 [K02911]
rpmG (SCA_0976): 50S ribosomal protein L33 [K02913]
rpmH (SCA_0001): 50S ribosomal protein L34 [K02914]
rpmI (SCA_1285): 50S ribosomal protein L35 [K02916]
rpmJ (SCA_1712): 50S ribosomal protein L36 [K02919]
SCA_0203: putative ribosomal protein [K07590]
16S_rRNA_D (SCA_16S_rRNA_D): 16S ribosomal RNA [K01977]
16S_rRNA_E (SCA_16S_rRNA_E): 16S ribosomal RNA [K01977]
16S_rRNA_A (SCA_16S_rRNA_A): 16S ribosomal RNA [K01977]
16S_rRNA_C (SCA_16S_rRNA_C): 16S ribosomal RNA [K01977]
16S_rRNA_B (SCA_16S_rRNA_B): 16S ribosomal RNA [K01977]
23S_rRNA_B (SCA_23S_rRNA_B): 23S ribosomal RNA [K01980]
23S_rRNA_D (SCA_23S_rRNA_D): 23S ribosomal RNA [K01980]
23S_rRNA_C (SCA_23S_rRNA_C): 23S ribosomal RNA [K01980]
23S_rRNA_A (SCA_23S_rRNA_A): 23S ribosomal RNA [K01980]
23S_rRNA_E (SCA_23S_rRNA_E): 23S ribosomal RNA [K01980]
5S_rRNA_A (SCA_5S_rRNA_A): 5S ribosomal RNA [K01985]
5S_rRNA_E (SCA_5S_rRNA_E): 5S ribosomal RNA [K01985]
5S_rRNA_B2 (SCA_5S_rRNA_B2): 5S ribosomal RNA [K01985]
5S_rRNA_B (SCA_5S_rRNA_B): 5S ribosomal RNA [K01985]
5S_rRNA_C (SCA_5S_rRNA_C): 5S ribosomal RNA [K01985]
